Organism: Erysipelothrix rhusiopathiae ATCC 19414. Proteins placed by automatic annotation (unreviewed entries).

Other members. Genes: mtnN (HMPREF0357_10467, E7FV77)

Pathway: L-methionine biosynthesis via salvage pathway (amino-acid biosynthesis) in Erysipelothrix rhusiopathiae ATCC 19414.
